Organism: Mycoplasma struthionis. Proteins placed by automatic annotation (unreviewed entries).

Sub-pathway: D-glyceraldehyde 3-phosphate from glycerone phosphate
Step 1 of 1: triose-phosphate isomerase (EC 5.3.1.1). Genes: EGN60_02205 (A0A3G8LHE1)
  D-glyceraldehyde 3-phosphate = dihydroxyacetone phosphate [RHEA:18585]

Sub-pathway: pyruvate from D-glyceraldehyde 3-phosphate
Step 2 of 5: phosphoglycerate kinase (EC 2.7.2.3). Genes: pgk (EGN60_01890, A0A3G8LJ78)
  (2R)-3-phosphoglycerate + ATP = (2R)-3-phospho-glyceroyl phosphate + ADP [RHEA:14801]
Step 3 of 5: phosphoglycerate mutase (2,3-diphosphoglycerate-dependent) (EC 5.4.2.11); phosphoglycerate mutase (2,3-diphosphoglycerate-independent) (EC 5.4.2.12). Genes: gpmI (EGN60_00375, A0A3G8LFP2)
  (2R)-2-phosphoglycerate = (2R)-3-phosphoglycerate [RHEA:15901]
Step 4 of 5: phosphopyruvate hydratase (EC 4.2.1.11). Genes: eno (EGN60_03205, A0A3G8LHC0)
  (2R)-2-phosphoglycerate = phosphoenolpyruvate + H2O [RHEA:10164]
Step 5 of 5: pyruvate kinase (EC 2.7.1.40). Genes: pyk (EGN60_01240, A0A3G8LG03)
  pyruvate + ATP = phosphoenolpyruvate + ADP + H(+) [RHEA:18157]

Pathway: glycolysis (carbohydrate degradation) in Mycoplasma struthionis.
